Organism: Cannabis sativa subsp. indica

Inferred computationally, by protein orthology, from the curated rice pathway; names of forms and residue numbers follow that pathway's proteins.

Steps, following the curated links (steps without a link are placed after those that make their inputs):

Step 1. ornithine carbamoyltransferase
Equation: L-Cit + Pi → L-Orn + CAP
Takes place in: cytosol
Enzyme or catalyst: PK11254.1, ornithine carbamoyltransferase activity (EC 2.1.3.3)
Where:
  L-Cit = L-citrulline zwitterion
  L-Orn = L-ornithinium(1+)
  CAP = carbamoyl phosphate(2-)
Follows, from another pathway: Synthesis of L-Ornithine catalyzed by acetyltransferase; Synthesis of L-Ornithine catalyzed by deacetylase; arginase
Followed by: step 2
Leads on, in another pathway, to: ornithine aminotransferase (L-glutamate-5-semialdehyde to L-ornithine)

Step 2. ornithine aminotransferase
Equation: L-Orn + 2OG → L-Glu5S + L-Glu
Takes place in: cytosol
Enzyme or catalyst: PK25281.1, L-ornithine transaminase activity (EC 2.6.1.13)
Where:
  2OG = 2-oxoglutarate(2-)
  L-Glu5S = L-glutamic 5-semialdehyde zwitterion
  L-Glu = L-glutamate(1-)
Follows, from another pathway: arginase; glutamate-5-semialdehyde dehydrogenase
Followed by: step 1
Leads on, in another pathway, to: ornithine carbamoyltransferase (L-ornithine to L-citrulline)

Step 3. pyrroline-5-carboxylate reductase
Equation: 1PYR-5COOH + NAD(P)H + H+ → L-Pro + NAD(P)+
Takes place in: cytosol
Enzyme or catalyst: PK18789.1, pyrroline-5-carboxylate reductase activity (EC 1.5.1.2)
Where:
  1PYR-5COOH = (S)-1-pyrroline-5-carboxylate
  NAD(P)H = any of NADH, NADPH
  L-Pro = L-proline zwitterion
  NAD(P)+ = any of NAD+, NADP+

Genes (3): PK11254.1, PK18789.1, PK25281.1

Name of the pathway: Proline biosynthesis V (from arginine)
Plant Reactome R-CSK-1119318; GO: L-proline biosynthetic process (GO:0055129)

Part of: Amino acid biosynthesis